Lipoprotein biosynthesis (N-acyl transfer) in Roseomonas mucosa

Class: Protein modification. Proteins placed by automatic annotation (unreviewed entries).

Member: apolipoprotein N-acyltransferase (EC 2.3.1.269). Genes: lnt (APZ41_008050, A0A1S8D5Q5)
  N-terminal S-1,2-diacyl-sn-glyceryl-L-cysteinyl-[lipoprotein] + a glycerophospholipid = N-acyl-S-1,2-diacyl-sn-glyceryl-L-cysteinyl-[lipoprotein] + a 2-acyl-sn-glycero-3-phospholipid + H(+) [RHEA:48228]
